# RNA processing > pre-mRNA splicing > U2-type-intron-specific major spliceosome > U4/U6 small nuclear ribonucleoprotein particle (snRNP) > protein factor (PRPF3)

Organism: Olea europaea
Source: MapMan bin assignment (PLAZA 5.0)

Genes assigned to this bin (2):
- Oeu009485.1
- Oeu039037.3

Identifier: 16.2.1.3.1
Parent bin: RNA processing > pre-mRNA splicing > U2-type-intron-specific major spliceosome > U4/U6 small nuclear ribonucleoprotein particle (snRNP)
